# Homologous recombination - Kutzneria buriramensis
KEGG pathway kbr03440
Organism: Kutzneria buriramensis (Prokaryotes > Bacteria > Actinomycetota > Kutzneria)
The steps and any description are KEGG's general ones. This genome's genes are matched to them by orthology.
Only part of this genome's gene assignments is listed here.
Class: Genetic Information Processing > Replication and repair

Genes
  ruvC (Q4V65_10210): crossover junction endodeoxyribonuclease RuvC [K01159; EC 3.1.21.10]
  dnaB (Q4V65_26135): replicative DNA helicase [K02314; EC 5.6.2.3]
  dnaB (Q4V65_54255): replicative DNA helicase [K02314; EC 5.6.2.3]
  dnaG (Q4V65_15615): DNA primase [K02316; EC 2.7.7.101]
  polA (Q4V65_13160): DNA polymerase I [K02335; EC 2.7.7.7]
  dnaE (Q4V65_34475): DNA polymerase III subunit alpha [K02337; EC 2.7.7.7]
  dnaN (Q4V65_24390): DNA polymerase III subunit beta [K02338; EC 2.7.7.7]
  dnaN (Q4V65_25825): DNA polymerase III subunit beta [K02338; EC 2.7.7.7]
  holA (Q4V65_16010): DNA polymerase III subunit delta [K02340; EC 2.7.7.7]
  ruvB (Q4V65_10200): holliday junction DNA helicase RuvB [K03551; EC 5.6.2.4]
  recA (Q4V65_36125): recombination protein RecA [K03553]
  Q4V65_27455: ATP-dependent RecD-like DNA helicase [K03581; EC 3.1.11.5]
  recO (Q4V65_15750): DNA repair protein RecO (recombination protein O) [K03584]
  recF (Q4V65_25815): DNA replication and repair protein RecF [K03629]
  recN (Q4V65_39480): DNA repair protein RecN (Recombination protein N) [K03631]
  Q4V65_16085: RecQ family ATP-dependent DNA helicase [K03654; EC 5.6.2.4]
  recG (Q4V65_33040): ATP-dependent DNA helicase RecG [K03655; EC 5.6.2.4]
  Q4V65_20620: ATP-dependent DNA helicase UvrD2 [K03657; EC 5.6.2.4]
  Q4V65_09540: primosomal protein N' [K04066; EC 5.6.2.4]
